Organism: Vaccinium macrocarpon
Source: MapMan bin assignment (PLAZA 5.0)

Genes assigned to this bin (1):
- vmacro07099

MapMan bin: RNA biosynthesis > RNA polymerase II-dependent transcription > transcription elongation > ELONGATOR transcription elongation complex > component ELP6
Identifier: 15.3.5.2.6
Parent bin: RNA biosynthesis > RNA polymerase II-dependent transcription > transcription elongation > ELONGATOR transcription elongation complex
